putrescine biosynthesis II

Organism: Capsella grandiflora
Source: CgrandifloraCyc enzyme list, placed on PMN pathways by enzyme name (computationally predicted pathway/genome database)

Identifier: PWY-43
Pathway class: Putrescine Biosynthesis
Part of: superpathway of polyamine biosynthesis II
Linked pathways: putrescine -> spermidine biosynthesis I
Evidence in the reference record: computational

Summary (from the reference record of this pathway):
General Information: The polyamines (the most common of which are putrescine, spermidine and spermine) are a group of positively charged organic polycations that are involved in many biological processes, including binding to nucleic acids, stabilizing membranes, and stimulating several enzymes. In plants, polyamines have been involved in senescence and morphogenesis [PMID 11537482]. Their specific molecular functions in vivo are however not yet fully understood. putrescine and spermidine are found in all life forms, and spermine is found mostly in eukaryotes. putrescine is formed from L-arginine by arginine decarboxylase (ADC) (this pathway or, putatively, via putrescine biosynthesis I). [Note: putrescine can also be formed directly from L-ornithine by ornithine decarboxylase (ODC; EC 4.1.1.7). However, it has been shown in the literature that Arabidopsis thaliana most likely lacks enzymes catalyzing reaction EC 4.1.1.17 [PMID 11576438] (but is present in other plant species).] There are two flavors of the ADC pathway. In both cases L-arginine is first converted to agmatine by a biosynthetic arginine decarboxylase. However, in enterobacteria and mycobacteria agmatine is converted directly to putrescine by the enzyme agmatinase (this pathway), while in higher plants, Pseudomonas spp., Aeromonas spp., and lactic bacteria, agmatine is first hydrolyzed by agmatine deiminase into N-carbamoylputrescine and ammonia, and putrescine is formed by removal of the ureido group from N-carbamoylputrescine by the enzyme N-carbamoylputrescine amidohydrolase (this pathway).

Steps:
1. L-arginine + H+ => agmatine + CO2 (EC 4.1.1.19; ARGDECARBOX-RXN; location: periplasm (sensu Gram-negative Bacteria), cytosol)
   enzyme: arginine decarboxylase, biosynthetic, encoded by Cagra.2350s0020, Cagra.21579s0001
2. H2O + agmatine => ammonium + N-carbamoylputrescine (EC 3.5.3.12; AGMATINE-DEIMINASE-RXN)
   enzyme: agmatine deaminase, encoded by Cagra.1365s0024
3. 2 H+ + N-carbamoylputrescine + H2O => putrescine + CO2 + ammonium (EC 3.5.1.53; N-CARBAMOYLPUTRESCINE-AMIDASE-RXN)
   enzyme: N-carbamoylputrescine amidohydrolase, encoded by Cagra.3125s0001

Genes (4): Cagra.2350s0020, Cagra.21579s0001, Cagra.1365s0024, Cagra.3125s0001
